MapMan bin: Protein modification > phosphorylation > TKL protein kinase superfamily > receptor-like protein kinase (RLCK-XI)
Species: Solanum tuberosum
Database: MapMan bin assignment (PLAZA 5.0)
Identifier: 18.4.1.41
Parent bin: Protein modification > phosphorylation > TKL protein kinase superfamily

Genes assigned to this bin (3):
- LOC102577771 (receptor-like serine/threonine-protein kinase At2g45590)
- LOC102586213 (putative receptor-like protein kinase At1g80870)
- LOC102604233 (receptor-like serine/threonine-protein kinase At2g45590)
